# Mycobacterium tuberculosis PR08

Carbohydrate-active enzymes of this genome, by CAZy family (locus or protein name [GenBank protein]).
Taxonomy ID: 1773
Lineage: cellular organisms; Bacteria; Bacillati; Actinomycetota; Actinomycetes; Mycobacteriales; Mycobacteriaceae; Mycobacterium; complex; Mycobacterium tuberculosis
Glycoside Hydrolases (GH) in 31 proteins; GlycosylTransferases (GT) in 44 proteins; Carbohydrate Esterases (CE) in 14 proteins; Carbohydrate-Binding Modules (CBM) in 7 proteins

GH3 (2): K651_04145 [AJP78416.1]; K651_04415 [AJP78461.1]
GH5 (1): K651_18245 [AJP80764.1]
GH6 (1): K651_02490 [AJP78139.1]
GH12 (1): K651_07900 (fragment) [AJP79045.1]
GH13 (4): K651_15035 [AJP80240.1]; K651_02815 [AJP78191.1]; K651_09085 [AJP81343.1]; K651_10345 [AJP79459.1]
GH15 (1): K651_14645 [AJP80179.1]
GH16 (1): K651_04785 [AJP78527.1]
GH23 (1): K651_06695 (fragment) [AJP78851.1]
GH38 (1): K651_05550 [AJP78656.1]
GH57 (1): K651_17905 [AJP80709.1]
GH65 (2): K651_12550 [AJP79836.1]; K651_19865 [AJP81033.1]
GH76 (1): K651_05045 [AJP78572.1]
GH77 (1): K651_11375 [AJP81389.1]
GH92 (1): K651_04035 [AJP78396.1]
GH183 (2): K651_11290 [AJP79621.1]; K651_01005 [AJP77892.1]
GHnc (7): K651_14565 [AJP80164.1]; K651_02020 [AJP81167.1]; K651_08585 [AJP79156.1]; K651_11855 [AJP79723.1]; K651_07525 [AJP78986.1]; K651_14915 [AJP80223.1]; K651_15320 [AJP80284.1]
GT1 (4): K651_10150 [AJP79423.1]; K651_17545 [AJP80650.1]; K651_10160 [AJP79425.1]; K651_17525 [AJP80648.1]
GT2 (14): K651_00595 [AJP81128.1]; K651_19135 [AJP80915.1]; K651_05800 [AJP78702.1]; K651_12810 [AJP81418.1]; K651_17515 [AJP81557.1]; K651_01555 [AJP77985.1]; K651_01450 [AJP77965.1]; K651_10110 [AJP79418.1]; K651_01425 [AJP77960.1]; K651_10130 [AJP81364.1]; K651_10120 [AJP79420.1]; K651_10020 [AJP79402.1]; K651_03795 [AJP78354.1]; K651_10100 [AJP79416.1]
GT4 (7): K651_03510 [AJP81203.1]; K651_08495 [AJP79142.1]; K651_04345 [AJP78449.1]; K651_17910 [AJP80710.1]; K651_15750 [AJP80356.1]; K651_13530 [AJP79997.1]; K651_03885 [AJP78372.1]
GT20 (1): K651_20295 [AJP81099.1]
GT28 (1): K651_13370 [AJP79974.1]
GT35 (1): K651_09090 [AJP79242.1]
GT39 (1): K651_07420 [AJP78970.1]
GT51 (2): K651_00865 [AJP77869.1]; K651_02425 [AJP78127.1]
GT53 (3): K651_01485 [AJP77971.1]; K651_01495 [AJP77973.1]; K651_01490 [AJP77972.1]
GT81 (1): K651_08475 [AJP79138.1]
GT83 (1): K651_10645 [AJP81375.1]
GT85 (1): K651_01480 (fragment) [AJP77970.1]
GT87 (2): K651_08250 (PimE) [AJP79102.1]; K651_13495 [AJP79992.1]
GT89 (1): K651_01540 [AJP77982.1]
GT119 (2): K651_13375 [AJP79975.1]; K651_02255 [AJP78099.1]
GTnc (2): K651_16080 [AJP80410.1]; K651_10155 [AJP79424.1]
CE1 (5): K651_02830 [AJP78194.1]; K651_07125 (fragment) [AJP78922.1]; K651_01530 [AJP77980.1]; K651_01535 [AJP77981.1]; K651_11865 [AJP79725.1]
CE4 (1): K651_07930 [AJP79050.1]
CE5 (5): K651_01095 [AJP77908.1]; K651_12420 [AJP79815.1]; K651_20125 [AJP81073.1]; K651_20130 [AJP81631.1]; K651_14120 [AJP80092.1]
CE9 (1): K651_19495 [AJP80980.1]
CE14 (2): K651_07845 [AJP79036.1]; K651_08310 [AJP79112.1]
CBM2 (2): K651_07885 (fragment) [AJP79042.1]; K651_12440 [AJP79819.1]
CBM13 (1): K651_09570 [AJP79322.1]
CBM48+GH13 (3): K651_09080 [AJP79241.1]; K651_10350 [AJP81368.1]; K651_10340 [AJP79458.1]
CBM50+CBM50 (1): K651_08885 [AJP79210.1]